One subsystem of EMBL GEMs Microscilla marina ATCC 23134, a genome-scale metabolic model of Microscilla marina ATCC 23134: 4 reactions and 3 genes.
The model file names no subsystems; reactions are grouped by the subsystem or pathway that their identifiers have in BiGG, VMH, KEGG or MetaCyc, so a group may be only a fragment of its pathway.

1. DCTP deaminase, EC 3.5.4.13
   CTP + H+ + H2O => Ammonium + UTP  (cytosol)
   Genes: WP_002702586.1

2. ITP:cytidine 5'-phosphotransferase, EC 2.7.1.48
   Cytidine + ITP => CMP + H+ + IDP  (cytosol)
   Genes: WP_002699134.1

3. Pyruvate kinase(5), EC 2.7.1.40
   H+ + IDP + Phosphoenolpyruvate => ITP + Pyruvate  (cytosol)
   Genes: WP_004155427.1

4. Uridine kinase (ITP:Uridine), EC 2.7.1.48
   ITP + Uridine => H+ + IDP + UMP  (cytosol)
   Genes: WP_002699134.1

Subsystem: Pyrimidine metabolism